# ABC transporters - Candidatus Erwinia haradaeae
KEGG pathway ehd02010
Organism: Candidatus Erwinia haradaeae (Prokaryotes > Bacteria > Enterobacteria > Erwinia)
Genes are placed on KEGG's reference pathway by orthology. The organism may not use every step.
Class: Environmental Information Processing > Membrane transport

The ATP-binding cassette (ABC) transporters form one of the largest known protein families, and are widespread in bacteria, archaea, and eukaryotes. They couple ATP hydrolysis to active transport of a wide variety of substrates such as ions, sugars, lipids, sterols, peptides, proteins, and drugs. The structure of a prokaryotic ABC transporter usually consists of three components; typically two integral membrane proteins each having six transmembrane segments, two peripheral proteins that bind and hydrolyze ATP, and a periplasmic (or lipoprotein) substrate-binding protein. Many of the genes for the three components form operons as in fact observed in many bacterial and archaeal genomes. On the other hand, in a typical eukaryotic ABC transporter, the membrane spanning protein and the ATP-binding protein are fused, forming a multi-domain protein with the membrane-spanning domain (MSD) and the nucleotide-binding domain (NBD).

[Interactions and regulation (reference wiring, genes placed by orthology)]
  Sulfate/Thiosulfate is linked to the complex of cysA + cysW + cysU + cysP (relation type not given).
  Lipoprotein is linked to the complex of lolD + lolE/lolC (relation type not given).
  Lipopolysaccharide is linked to the complex of lptB + lptG + lptF (relation type not given).
  Phospholipid is linked to the complex of mlaF + mlaE + mlaC + mlaD + mlaB (relation type not given).
  Zinc cation is linked to the complex of znuC + znuB + znuA (relation type not given).

[Genes]
  mlaB (ERCIPSTX3056_209): Intermembrane phospholipid transport system binding protein MlaB [K07122]
  mlaC (ERCIPSTX3056_210): Intermembrane phospholipid transport system binding protein MlaC [K07323]
  mlaD (ERCIPSTX3056_211): Intermembrane phospholipid transport system binding protein MlaD [K02067]
  mlaE (ERCIPSTX3056_212): Intermembrane phospholipid transport system permease protein MlaE [K02066]
  mlaF (ERCIPSTX3056_213): Intermembrane phospholipid transport system ATP-binding protein MlaF [K02065]
  cysA (ERCIPSTX3056_338): Sulfate/thiosulfate import ATP-binding protein CysA [K02045; EC 7.3.2.3]
  cysW (ERCIPSTX3056_339): Sulfate/thiosulfate ABC transporter permease protein CysW, partial [K02047]
  cysU (ERCIPSTX3056_340): Sulfate/thiosulfate ABC transporter permease protein CysU [K02046]
  cysP (ERCIPSTX3056_341): Sulfate/thiosulfate-binding periplasmic protein [K02048]
  znuA (ERCIPSTX3056_376): High-affinity zinc uptake system protein ZnuA [K09815]
  znuC (ERCIPSTX3056_377): Zinc import ATP-binding protein ZnuC, partial [K09817; EC 7.2.2.20]
  znuB (ERCIPSTX3056_378): High-affinity zinc uptake system membrane protein ZnuB [K09816]
  lolE (ERCIPSTX3056_535): Lipoprotein-releasing system transmembrane protein LolE [K09808]
  lolD (ERCIPSTX3056_536): Lipoprotein-releasing system ATP-binding protein LolD [K09810; EC 7.6.2.-]
  lolC (ERCIPSTX3056_537): Lipoprotein-releasing system transmembrane protein LolC [K09808]
  mdlB (ERCIPSTX3056_541): Multidrug resistance-like ATP-binding protein MdlB [K18890]
  mdlA (ERCIPSTX3056_542): Multidrug resistance-like ATP-binding protein MdlA [K18889]
  lptF (ERCIPSTX3056_572): Lipopolysaccharide export system permease protein LptF [K07091]
  lptG (ERCIPSTX3056_573): Lipopolysaccharide export system permease protein LptG [K11720]
  msbA (ERCIPSTX3056_582): Lipid A export ATP-binding/permease protein MsbA [K11085; EC 7.5.2.6]
  lptB (ERCIPSTX3056_635): Lipopolysaccharide export system ATP-binding protein LptB [K06861; EC 7.5.2.5]

[Compounds on the reference map, across all species]
Orthophosphate; L-Glutamate; D-Glucose; Heme; Manganese; Glycine; Zinc cation; L-Alanine; L-Lysine; L-Aspartate; Glutathione; Sulfate; L-Arginine; L-Glutamine; L-Serine; Copper; L-Ornithine; L-Phenylalanine; Urea; Nitrite; Sucrose; sn-Glycerol 3-phosphate; D-Fructose; Oligopeptide; Dipeptide; Choline; Glycerol; Biotin; D-Ribose; L-Leucine; Putrescine; L-Histidine; myo-Inositol; N-Acetyl-D-glucosamine; L-Proline; L-Amino acid; D-Mannose; Cobalt ion; D-Xylose; L-Valine; Cellobiose; L-Threonine; Maltose; Adenosine; Lactose; Nitrate; Taurine; Riboflavin; L-Arabinose; HCO3-; Nickel; Inosine; Uridine; Spermidine; Thiosulfate; Deoxyguanosine; D-Galacturonate; Lipopolysaccharide; Thiamine; Xylitol; Guanosine; Mannitol; L-Isoleucine; 5-Aminolevulinate; Pectate; Cytidine; Carnitine; L-Cystine; Raffinose; Erythritol; Deoxyuridine; Deoxyadenosine; Betaine; D-Sorbitol; D-Methionine; Phospholipid; Deoxycytidine; Choline sulfate; Cyclomaltodextrin; alpha,alpha-Trehalose; Orthophosphoric monoester; Hydroxyproline; Inositol 1-phosphate; 4-Trimethylammoniobutanoate; 4-Amino-5-hydroxymethyl-2-methylpyrimidine; Sodium cation; Cyanate; D-Allose; Phthalate; Xylobiose; Bacitracin; Chitobiose; Nopaline; D-Rhamnose; Xanthosine; Lipoprotein; Maltotriose; Maltodextrin; Oleandomycin; Isomaltotriose; Digalacturonate; 2-Aminoethylphosphonate; Galactose oligosaccharide; Methyl beta-D-galactoside; (E)-4-(Trimethylammonio)but-2-enoate; Octopine; Ciprofloxacin; Melibiose; Deoxyinosine; Vitamin B12; Fe(III)hydroxamate; Fe(III)dicitrate; Fe-enterobactin; Molybdate; Norfloxacin; Capsular polysaccharide; Lipo-oligosaccharide; Teichoic acid; Hemine; Sparfloxacin; Moxifloxacin; Polymyxin B; Colistin sulfate; Fe2+; Fe3+; Alkanesulfonate; Coelichelin; AI-2; Mannopine; Nickel(2+); N-Formyl-4-amino-5-aminomethyl-2-methylpyrimidine; alpha-1,5-L-Arabinobiose; alpha-1,5-L-Arabinotriose; alpha-1,5-L-Arabinotetraose; Aldotetraouronic acid; Tungstate; D-Galactofuranose; S-Methyl-L-cysteine; Maltotetraose
